Organism: Cucumis sativus
Source: MapMan bin assignment (MapMan store resource 536)

Genes assigned to this bin (1):
- csav3_6g003760

MapMan bin: Protein biosynthesis > organelle machinery > mitochondrial ribosome biogenesis > small ribosomal subunit proteome > component uS8m
Identifier: 17.6.1.3.7
Parent bin: Protein biosynthesis > organelle machinery > mitochondrial ribosome biogenesis > small ribosomal subunit proteome
